Galactose metabolism in Citrobacter amalonaticus FDAARGOS 122
Subsystem of AGORA2 Citrobacter amalonaticus FDAARGOS 122, a genome-scale metabolic model of Citrobacter amalonaticus FDAARGOS 122, version 2.01. It holds 10 reactions and 14 genes.

reaction | equation | compartment | EC | gene rule | PMID
galactonate dehydratase | D-Galactonate => 2-Dehydro-3-deoxy-D-galactonate + H2O | cytosol | 4.2.1.6 | Citrobacter_amalonaticus_FDAARGOS_122__.RAST.CDS.1721 | -
2-dehydro-3-deoxygalactonokinase | 2-Dehydro-3-deoxy-D-galactonate + ATP => 2-Dehydro-3-deoxy-D-galactonate 6-phosphate + ADP + H+ | cytosol | 2.7.1.58 | Citrobacter_amalonaticus_FDAARGOS_122__.RAST.CDS.3518 or Citrobacter_amalonaticus_FDAARGOS_122__.RAST.CDS.3519 or Citrobacter_amalonaticus_FDAARGOS_122__.RAST.CDS.1719 | -
2-dehydro-3-deoxy-6-phosphogalactonate aldolase | 2-Dehydro-3-deoxy-D-galactonate 6-phosphate <=> Glyceraldehyde 3-phosphate + Pyruvate | cytosol | 4.1.2.21 | Citrobacter_amalonaticus_FDAARGOS_122__.RAST.CDS.1720 | -
Tagatose-bisphosphate aldolase | D-Tagatose 1,6-biphosphate <=> Dihydroxyacetone phosphate + Glyceraldehyde 3-phosphate | cytosol | 4.1.2.40 | Citrobacter_amalonaticus_FDAARGOS_122__.RAST.CDS.2293 or Citrobacter_amalonaticus_FDAARGOS_122__.RAST.CDS.1533 | -
b-galactosidase | H2O + Lactose => D-Galactose + D-glucose | cytosol | 3.2.1.23 | Citrobacter_amalonaticus_FDAARGOS_122__.RAST.CDS.2798 | -
Galactokinase | ATP + D-Galactose => ADP + D-galactopyranose 1-phosphate + H+ | cytosol | 2.7.1.6 | Citrobacter_amalonaticus_FDAARGOS_122__.RAST.CDS.3236 | -
Galactose-1-Phosphate Uridylyltransferase | D-galactopyranose 1-phosphate + H+ + UTP <=> Diphosphate + UDP-D-galactose(2-) | cytosol | 2.7.7.10, 2.7.7.64 | Citrobacter_amalonaticus_FDAARGOS_122__.RAST.CDS.3237 | -
UDPglucose 4-Epimerase | UDPglucose <=> UDP-D-galactose(2-) | cytosol | 5.1.3.2 | Citrobacter_amalonaticus_FDAARGOS_122__.RAST.CDS.3238 or Citrobacter_amalonaticus_FDAARGOS_122__.RAST.CDS.90 | -
UDPglucose-Hexose-1-Phosphate Uridylyltransferase | D-galactopyranose 1-phosphate + UDPglucose <=> D-Glucose 1-phosphate + UDP-D-galactose(2-) | cytosol | 2.7.7.12 | - | -
UTP-Glucose-1-Phosphate Uridylyltransferase | D-Glucose 1-phosphate + H+ + UTP <=> Diphosphate + UDPglucose | cytosol | 2.7.7.9 | Citrobacter_amalonaticus_FDAARGOS_122__.RAST.CDS.4293 or Citrobacter_amalonaticus_FDAARGOS_122__.RAST.CDS.92 | -